Amino acid metabolism > degradation > arginine > urease accessory protein activities > urease accessory protein (ureF)
Populus trichocarpa, MapMan bin assignment (PLAZA 5.0)

Identifier: 4.2.1.3.2
Parent bin: Amino acid metabolism > degradation > arginine > urease accessory protein activities

Genes assigned to this bin (1):
- LOC7486648 (urease accessory protein F)
